2029117.3 (emmamglass/ProbioticsAndWomensHealth): Xylene degradation
Organism: Vandammella animalimorsus
8 reactions and 5 genes.
The model file names no subsystems; reactions are grouped by the subsystem or pathway that their identifiers have in BiGG, VMH, KEGG or MetaCyc, so a group may be only a fragment of its pathway.
Gene identifiers with a prefix, such as nre:BES08_18560, appear to be sequence matches in KEGG and can belong to other species.

- 2,3-Dihydroxy-p-cumate + O2 -> 2-Hydroxy-3-carboxy-6-oxo-7-methylocta-2,4-dienoate + H+ in the cytosol. rxn03562 (EC 1.13.11.-), encoded by nre:BES08_18560.
- 2-Hydroxy-5-methyl-cis,cis-muconic semialdehyde + H2O + NAD <-> 2-Hydroxy-5-methyl-cis,cis-muconate + NADH + 2 H+ in the cytosol. 2-Hydroxy-5-Methyl-Cis,Cis-Muconic Semialdehyde:Nad+ 6-Oxidoreductase (EC 1.2.1.32), encoded by boj:CBF45_17005.
- 2-Hydroxy-5-methyl-cis,cis-muconate <-> 2-Oxo-5-methyl-cis-muconate in the cytosol. 2-Hydroxy-5-Methyl-Cis,Cis-Muconate 2-Oxo-5-Methyl-Cis-Muconate Isomerase (EC 5.3.2.-), encoded by bgd:bgla_2g21510.
- 2-Oxo-5-methyl-cis-muconate + H+ -> 2-Hydroxy-cis-hex-2,4-dienoate + CO2 in the cytosol. 2-Oxo-5-methyl-cis-muconate carboxy-lyase (EC 4.1.1.77), encoded by boj:CBF45_16995.
- Toluate + NADPH + O2 + H+ -> 4-Methylcyclohexa-3,5-diene-1,2-cis-diol-1-carboxylic acid + NADP in the cytosol. rxn03603 (EC 1.14.12.-), encoded by hoh:Hoch_5279.
- o-Toluate + NADH + O2 + H+ -> 1,2-Dihydroxy-6-methylcyclohexa-3,5-dienecarboxylate + NAD in the cytosol. rxn03728 (EC 1.14.12.-), encoded by hoh:Hoch_5279.
- NADH + O2 + H+ + Toluate -> 4-Methylcyclohexa-3,5-diene-1,2-cis-diol-1-carboxylic acid + NAD in the cytosol. benzoate 1,2-dioxygenase (EC 1.14.12.-), encoded by hoh:Hoch_5279.
- m-toluate + NADH + O2 + H+ -> 1,2-Dihydroxy-3-methylcyclohexa-3,5-dienecarboxylate + NAD in the cytosol. benzoate 1,2-dioxygenase (EC 1.14.12.-), encoded by hoh:Hoch_5279.

Genes: nre:BES08_18560, boj:CBF45_17005, hoh:Hoch_5279, bgd:bgla_2g21510, boj:CBF45_16995